One subsystem of EMBL GEMs Flagellimonas eckloniae DOKDO 007, a genome-scale metabolic model of Flagellimonas eckloniae DOKDO 007: 42 reactions and 24 genes.
The model file names no subsystems; reactions are grouped by the subsystem or pathway that their identifiers have in BiGG, VMH, KEGG or MetaCyc, so a group may be only a fragment of its pathway.

- 3-Oxododecanoyl-CoA + CoA => Acetyl-CoA + Decanoyl-CoA (n-C10:0CoA) in the cytosol. Acetyl-CoA C-acyltransferase (decanoyl-CoA) (r) (EC 2.3.1.9), encoded by WP_055392283.1.
- 2 Acetyl-CoA <=> Acetoacetyl-CoA + CoA in the cytosol. Acetyl-CoA C-acetyltransferase (EC 2.3.1.9), encoded by WP_055392283.1 or WP_055393122.1.
- Acetoacetyl-CoA + H+ + NADH <=> (S)-3-Hydroxybutanoyl-CoA + NAD+ in the cytosol. 3-hydroxyacyl-CoA dehydrogenase (acetoacetyl-CoA) (EC 1.1.1.35), encoded by WP_055392436.1.
- (S)-3-Hydroxybutanoyl-CoA <=> Crotonoyl-CoA + H2O in the cytosol. 3-hydroxyacyl-CoA dehydratase (3-hydroxybutanoyl-CoA) (EC 4.2.1.55), encoded by WP_055395440.1.
- Butanoyl-CoA + FAD <=> Crotonoyl-CoA + FADH2 in the cytosol. Acyl-CoA dehydrogenase (butanoyl-CoA) (EC 1.3.99.3), encoded by WP_055393646.1 or WP_055396905.1.
- Acetyl-CoA + Butanoyl-CoA <=> 3-Oxohexanoyl-CoA + CoA in the cytosol. Acetyl-CoA C-acyltransferase (butanoyl-CoA) (r) (EC 2.3.1.9), encoded by WP_055392283.1.
- 3-Oxohexanoyl-CoA + H+ + NADH <=> (S)-3-Hydroxyhexanoyl-CoA + NAD+ in the cytosol. 3-hydroxyacyl-CoA dehydrogenase (3-oxohexanoyl-CoA) (EC 1.1.1.35), encoded by WP_055392284.1 or WP_055392436.1.
- (S)-3-Hydroxyhexanoyl-CoA <=> H2O + Trans-Hex-2-enoyl-CoA in the cytosol. 3-hydroxyacyl-CoA dehydratase (3-hydroxyhexanoyl-CoA) (EC 4.2.1.74), encoded by WP_055395440.1.
- FAD + Hexanoyl-CoA (n-C6:0CoA) <=> FADH2 + Trans-Hex-2-enoyl-CoA in the cytosol. Acyl-CoA dehydrogenase (hexanoyl-CoA) (EC 1.3.99.3), encoded by WP_055393646.1 or WP_055396905.1.
- Acetyl-CoA + Hexanoyl-CoA (n-C6:0CoA) <=> 3-Oxooctanoyl-CoA + CoA in the cytosol. Acetyl-CoA C-acyltransferase (hexanoyl-CoA) (r) (EC 2.3.1.9), encoded by WP_055392283.1.
- 3-Oxooctanoyl-CoA + H+ + NADH <=> (S)-3-Hydroxyoctanoyl-CoA + NAD+ in the cytosol. 3-hydroxyacyl-CoA dehydrogenase (3-oxooctanoyl-CoA) (EC 1.1.1.35), encoded by WP_055392284.1 or WP_055392436.1.
- (S)-3-Hydroxyoctanoyl-CoA <=> H2O + Trans-Oct-2-enoyl-CoA in the cytosol. 3-hydroxyacyl-CoA dehydratase (3-hydroxyoctanoyl-CoA) (EC 4.2.1.74), encoded by WP_055395440.1.
- FAD + Octanoyl-CoA (n-C8:0CoA) <=> FADH2 + Trans-Oct-2-enoyl-CoA in the cytosol. Acyl-CoA dehydrogenase (octanoyl-CoA) (EC 1.3.99.3), encoded by WP_055396905.1.
- Acetyl-CoA + Octanoyl-CoA (n-C8:0CoA) <=> 3-Oxodecanoyl-CoA + CoA in the cytosol. Acetyl-CoA C-acyltransferase (octanoyl-CoA) (r) (EC 2.3.1.9), encoded by WP_055392283.1.
- 3-Oxodecanoyl-CoA + H+ + NADH <=> (S)-3-Hydroxydecanoyl-CoA + NAD+ in the cytosol. 3-hydroxyacyl-CoA dehydrogenase (3-oxodecanoyl-CoA) (EC 1.1.1.35), encoded by WP_055392284.1 or WP_055392436.1.
- (S)-3-Hydroxydecanoyl-CoA <=> Trans-Dec-2-enoyl-CoA + H2O in the cytosol. 3-hydroxyacyl-CoA dehydratase (3-hydroxydecanoyl-CoA) (EC 4.2.1.74), encoded by WP_055395440.1.
- Decanoyl-CoA (n-C10:0CoA) + FAD <=> Trans-Dec-2-enoyl-CoA + FADH2 in the cytosol. Acyl-CoA dehydrogenase (decanoyl-CoA) (EC 1.3.99.3), encoded by WP_055396905.1.
- Acetyl-CoA + Dodecanoyl-CoA (n-C12:0CoA) <=> 3-Oxotetradecanoyl-CoA + CoA in the cytosol. Acetyl-CoA C-acyltransferase (dodecanoyl-CoA) (r) (EC 2.3.1.9), encoded by WP_055392283.1.
- 3-Oxotetradecanoyl-CoA + H+ + NADH <=> (S)-3-Hydroxytetradecanoyl-CoA + NAD+ in the cytosol. 3-hydroxyacyl-CoA dehydrogenase (3-oxotetradecanoyl-CoA) (EC 1.1.1.35), encoded by WP_055392284.1 or WP_055392436.1.
- (S)-3-Hydroxytetradecanoyl-CoA <=> H2O + Trans-Tetradec-2-enoyl-CoA in the cytosol. 3-hydroxyacyl-CoA dehydratase (3-hydroxytetradecanoyl-CoA) (EC 4.2.1.74), encoded by WP_055395440.1.
- FAD + Tetradecanoyl-CoA (n-C14:0CoA) <=> FADH2 + Trans-Tetradec-2-enoyl-CoA in the cytosol. Acyl-CoA dehydrogenase (tetradecanoyl-CoA) (EC 1.3.99.3), encoded by WP_055396905.1.
- Tetradecenoyl-CoA (n-C14:1CoA) <=> Trans-Tetradec-2-enoyl-CoA in the cytosol. 3-cis-2-trans-enoyl-CoA isomerase (EC 5.3.3.8), encoded by WP_055395440.1.
- Acetyl-CoA + Tetradecanoyl-CoA (n-C14:0CoA) <=> 3-Oxohexadecanoyl-CoA + CoA in the cytosol. Acetyl-CoA C-acyltransferase (tetradecanoyl-CoA) (r) (EC 2.3.1.9), encoded by WP_055392283.1.
- 3-Oxohexadecanoyl-CoA + H+ + NADH <=> (S)-3-Hydroxyhexadecanoyl-CoA + NAD+ in the cytosol. 3-hydroxyacyl-CoA dehydrogenase (3-oxohexadecanoyl-CoA) (EC 1.1.1.35), encoded by WP_055392284.1 or WP_055392436.1.
- (S)-3-Hydroxyhexadecanoyl-CoA <=> H2O + Trans-Hexadec-2-enoyl-CoA in the cytosol. 3-hydroxyacyl-CoA dehydratase (3-hydroxyhexadecanoyl-CoA) (EC 4.2.1.74), encoded by WP_055395440.1.
- FAD + Palmitoyl-CoA (n-C16:0CoA) <=> FADH2 + Trans-Hexadec-2-enoyl-CoA in the cytosol. Acyl-CoA dehydrogenase (hexadecanoyl-CoA) (EC 1.3.99.3), encoded by WP_055396905.1.
- Hexadecenoyl-CoA (n-C16:1CoA) <=> Trans-Hexadec-2-enoyl-CoA in the cytosol. 3-cis-2-trans-enoyl-CoA isomerase (EC 5.3.3.8), encoded by WP_055395440.1.
- 3-Oxooctadecanoyl-CoA + CoA <=> Acetyl-CoA + Palmitoyl-CoA (n-C16:0CoA) in the cytosol. Acetyl-CoA acyltransferase (hexadecanoyl-CoA), (r), no gene assigned.
- Acetyl-CoA + ATP + Bicarbonate => ADP + H+ + Malonyl-CoA + Phosphate in the cytosol. Acetyl-CoA carboxylase (EC 6.4.1.2), encoded by (WP_055392111.1 and WP_082433281.1) or (WP_055393378.1 and WP_055393859.1 and WP_055395879.1 and WP_055395880.1).
- Acyl carrier protein + Malonyl-CoA <=> CoA + Malonyl-[acyl-carrier protein] in the cytosol. Malonyl-CoA-ACP transacylase (EC 2.3.1.86), encoded by WP_055394337.1 or (WP_009778413.1 and WP_055394337.1) or (WP_055394337.1 and WP_082433541.1).
- Acetyl-ACP + H+ + Malonyl-[acyl-carrier protein] => Acyl carrier protein + Acetoacetyl-ACP + CO2 in the cytosol. Beta-ketoacyl-ACP synthase (EC 2.3.1.86), encoded by WP_055393547.1 or WP_055396021.1 or WP_055396318.1 or (WP_055396021.1 and WP_055396961.1).
- Acyl carrier protein + Acetyl-CoA <=> Acetyl-ACP + CoA in the cytosol. Acetyl-CoA ACP transacylase (EC 2.3.1.86), encoded by WP_055393547.1 or WP_055396021.1 or WP_055396318.1 or WP_055396961.1 or (WP_009778413.1 and WP_055393547.1).
- Acetyl-CoA + H+ + Malonyl-[acyl-carrier protein] => Acetoacetyl-ACP + CO2 + CoA in the cytosol. Beta-ketoacyl-ACP synthase (2) (EC 2.3.1.180), encoded by WP_055393547.1 or WP_055396021.1 or (WP_055396021.1 and WP_055396961.1).
- Dodecanoyl-ACP (n-C12:0ACP) + 2 H+ + Malonyl-[acyl-carrier protein] + NADPH => (R)-3-Hydroxytetradecanoyl-[acyl-carrier protein] + Acyl carrier protein + CO2 + NADP+ in the cytosol. 3-hydroxy-myristoyl-ACP synthesis, encoded by (WP_055396021.1 and WP_055397695.1) or (WP_055392720.1 and WP_055396021.1 and WP_055396961.1) or (WP_055393464.1 and WP_055396021.1 and WP_055396961.1) or (WP_055393912.1 and WP_055396021.1 and WP_055396961.1).
- H+ + Malonyl-[acyl-carrier protein] => Acetyl-ACP + CO2 in the cytosol. Malonyl-ACP decarboxylase (EC 4.1.1.87), encoded by WP_055393547.1 or WP_055396021.1.
- Dodecanoyl-CoA (n-C12:0CoA) + FAD => Trans-Dodec-2-enoyl-CoA + FADH2 in the cytosol. Acyl-CoA dehydrogenase (dodecanoyl-CoA) (EC 1.3.99.3), encoded by WP_055396905.1.
- (S)-3-Hydroxydodecanoyl-CoA <=> Trans-Dodec-2-enoyl-CoA + H2O in the cytosol. 3-hydroxyacyl-CoA dehydratase (3-hydroxydodecanoyl-CoA) (EC 4.2.1.74), encoded by WP_055395440.1.
- FAD + Stearoyl-CoA (n-C18:0CoA) <=> FADH2 + Trans-Octadec-2-enoyl-CoA in the cytosol. Acyl-CoA dehydrogenase (octadecanoyl-CoA), encoded by WP_055396905.1.
- Octadecenoyl-CoA (n-C18:1CoA) <=> Trans-Octadec-2-enoyl-CoA in the cytosol. 3-cis-2-trans-enoyl-CoA isomerase (EC 5.3.3.8), encoded by WP_055395440.1.
- (S)-3-Hydroxyoctadecanoyl-CoA <=> H2O + Trans-Octadec-2-enoyl-CoA in the cytosol. 3-hydroxyacyl-CoA dehydratase (3-hydroxyoctadecanoyl-CoA) (EC 4.2.1.134), encoded by WP_055395440.1.
- 3-Oxododecanoyl-CoA + H+ + NADH <=> (S)-3-Hydroxydodecanoyl-CoA + NAD+ in the cytosol. 3-hydroxyacyl-CoA dehydrogenase (3-oxododecanoyl-CoA) (EC 1.1.1.35), encoded by WP_055392284.1 or WP_055392436.1.
- 3-Oxooctadecanoyl-CoA + H+ + NADH <=> (S)-3-Hydroxyoctadecanoyl-CoA + NAD+ in the cytosol. 3-hydroxyacyl-CoA dehydrogenase (3-oxooctadecanoyl-CoA), peroxisomal (EC 1.1.1.35), encoded by WP_055392436.1.

Subsystem: Membrane Lipid Metabolism